Target: PHF23
Organism: Homo sapiens
Evidence: text mining, prediction, high-throughput screens or automatic expansion of pathway diagrams; not curated as such by hand
Identifier: Q9BUL5
Protein name: PHD finger protein 23

Text-mined or predicted regulation:
Transcription factors without a cited paper, each regulates transcription of PHF23: ATF3, NFE2, NRF1, USF1, USF2, ZNF263 [ENCODE-proximal]; E2F1, EGR1, FOS, FOXP1, HNF4A, MITF, STAT1, TFAP2C [PAZAR, DoRothEA confidence D]; ETS1 [HOCOMOCO, PAZAR, DoRothEA confidence C]; HMGN3, ZBTB11, ZNF639 [ReMap, DoRothEA confidence D]; SIX5 [ENCODE-proximal, ReMap, DoRothEA confidence D]; THAP11 [ARACNe-GTEx, ReMap, DoRothEA confidence C]